A KEGG organism pathway
Organism: Pempheris klunzingeri (Eukaryotes > Animals > Fishes > other Teleostei)
Projected from a reference pathway through KEGG orthologs, so not all of it need apply to this organism.
Only part of this genome's gene assignments is listed here.

Interactions and regulation (reference wiring, genes placed by orthology)
* Key: -> activation, -| inhibition, => induced expression, =| repressed expression, --- binding, -+- dissociation, ..> indirect effect, -/- lost interaction, ... state change.
* the complex of wasf1 + abi2b/139208003 [ABI2] + brk1 + nckap1/nckap1l + cyfip1/cyfip2 -> arpc5b group (arpc5b, arpc4, arpc4l, arpc3, arpc1b, arpc1a, arpc2, 139214459 [ARPC5], 139224786 [ARPC1A_B])
* wnt16 group (wnt16, wnt4b, wnt4, wnt1, wnt5a, wnt5b, wnt6b, wnt7bb, wnt7aa, wnt7ab, wnt7ba, wnt10a, wnt10b, wnt11) -> the complex of lrp5/lrp6 + fzd9b group (fzd9b, fzd10, fzd2, fzd5, fzd8a, fzd3b, fzd3a, fzd4, fzd6, 139214529 [FZD5_8])
* cdh4 group (cdh4, cdh5, cdh11, cdh12a, cdh15, cdh16, cdh23, 139209584 [CDH4], 139220784 [CDH12]) -+- ctnnd1 group (ctnnd1, ctnnd2b, ctnnd2a, 139206742 [CTNND1]); ctnnb1/139215147 [CTNNB1]
* ctnnb1/139215147 [CTNNB1] -> ctnnb1/139215147 [CTNNB1] (indirect effect)
* ctnnb1/139215147 [CTNNB1] -+- ctnna1/ctnna2
* ctnnb1/139215147 [CTNNB1] -> the complex of lef1/tcf7/tcf7l2 + crebbpa group (crebbpa, crebbpb, ep300b, ep300a)
* ctnna1/ctnna2 -| ikbkb/ikbkg
* ikbkb/ikbkg -> nfkbiab/nfkbiaa (phosphorylation)
* nfkbiab/nfkbiaa -+- the complex of nfkb1 + rela
* rock1/rock2a/139217654 [ROCK2] -> ikbkb/ikbkg (indirect effect)
* gsk3ba -| ctnnb1/139215147 [CTNNB1] (phosphorylation)
* axin1/139198736 [AXIN1] -> the complex of gsk3ba + apc2/apc + csnk1a1
* ptk2bb/139223753 [PTK2B] -| rac1b/rac2/139220399 [RAC1]
* ptk2bb/139223753 [PTK2B] -| gsk3ba (phosphorylation)
* rac1b/rac2/139220399 [RAC1] -> wasf1
* cdh4 group --- ctnnb1/139215147 [CTNNB1]; jupa/139216402 [JUP]; ctnnd1 group
* cdh4 group -> egfra/erbb2/139220929 [EGFR]; fgfr1a/fgfr1b; met; flt4/kdr; igf1ra/139216830 [IGF1R]; pdgfra/pdgfrb/139224737 [PDGFRB]
* ctnnd1 group -> arhgap35a/arhgap35b
* jupa/139216402 [JUP] --- ctnna1/ctnna2
* ctnna1/ctnna2 --- wtip/limd1a/ajuba; afdna group (afdna, actn4, actn1, 139212006 [AF6])
* ctnna1/ctnna2 -> nf2a/nf2b
* wtip/limd1a/ajuba -> the complex of tead1a group (tead1a, tead3a, tead1b, 139201774 [TEAD], 139207605 [TEAD]) + yap1/139212945 [YAP1] (indirect effect)
* wtip/limd1a/ajuba -| lats2/lats1
* lats2/lats1 -| the complex of tead1a group + yap1/139212945 [YAP1] (phosphorylation)
* ctnnb1/139215147 [CTNNB1] --- ctnna1/ctnna2
* nf2a/nf2b -> sav1
* sav1 -> lats2/lats1 (phosphorylation)
* pcdh7a group (pcdh7a, pcdh20, pcdh11, pcdh20l, pcdh1a, pcdh7b, 139205106 [PCDHD1], 139206968 [PCDHD1]) -| ppp1cc group (ppp1cc, ppp1caa, ppp1cab, 139211654 [PPP1C], 139217554 [PPP1C], 139222617 [PPP1C]); ctnnb1/139215147 [CTNNB1]
* pcdh19 -> the complex of gsk3ba + apc2/apc + csnk1a1 (indirect effect)
* mapk12a group (mapk12a, mapk13, mapk14a, mapk14b, mapk12b, mapk11, 139209461 [P38]) -> taok1a group (taok1a, taok3a, taok1b, taok2a, taok3b, taok2b)
* egfra/erbb2/139220929 [EGFR] -> rras2 group (rras2, rras, mrasa, kras, 139200989 [HRAS], 139216179 [KRAS]) (indirect effect)
* rras2 group -> raf1a
* raf1a -> map2k1/map2k2a/map2k2b (phosphorylation)
* map2k1/map2k2a/map2k2b -> mapk1/mapk3 (phosphorylation)
* pcdh19 --- gabrr2a group (gabrr2a, gabra5, gabra4, gabra6a, gabra2a, gabra3, gabra6b, gabra1, gabrb3, gabrb2a, gabrb1, gabrd, gabrg1, gabrg2, gabrp, gabrzb, gabrb4, 139217647 [GABRR], 139217650 [GABRR], 139206848 [GABRA], 139212868 [GABRB], 139223434 [GABRB], 139202796 [GABRG]); the complex of wasf1 + abi2b/139208003 [ABI2] + brk1 + nckap1/nckap1l + cyfip1/cyfip2
* the complex of wasf1 + abi2b/139208003 [ABI2] + brk1 + nckap1/nckap1l + cyfip1/cyfip2 -> arpc5b group
* pkp2 -> yap1/139212945 [YAP1] (indirect effect)
* shoc2 -> rras2 group
* cdh23 --- ush1ga/ush1gb/139201513 [USH1C]
* ush1ga/ush1gb/139201513 [USH1C] --- myo7aa/myo7ab
* wnt16 group -> the complex of lrp5/lrp6 + fzd9b group
* the complex of lrp5/lrp6 + fzd9b group -> ctnnb1/139215147 [CTNNB1] (indirect effect)
* ctnnb1/139215147 [CTNNB1] -> the complex of lef1/tcf7/tcf7l2 + crebbpa group
* jupa/139216402 [JUP] -| ctnnb1/139215147 [CTNNB1]
* the complex of pkp3a/pkp2/139199544 [PKP3] + dspa/139202740 [DSP] + jupa/139216402 [JUP] --- krt94 group (krt94, krt15, desmb, 139218955 [KRT1], 139208440 [DES])
* fat4 --- amotl2a/139214353 [AMOTL]; pals1a/pals1b; rerea/rereb
* celsr3 group (celsr3, celsr2, celsr1a, 139201163 [CELSR1]) --- celsr3 group
* wnt5a/wnt5b/wnt11 -> the complex of celsr3 group + fzd9b group
* the complex of celsr3 group + fzd9b group -> ankrd6a/ankrd6b
* ankrd6a/ankrd6b -> rac1b/rac2/139220399 [RAC1] (indirect effect)
* rac1b/rac2/139220399 [RAC1] -> mapk9 group (mapk9, mapk8a, mapk10, mapk8b) (indirect effect)

Genes
* wnt4b (139205141): wingless-type MMTV integration site family, member 4 [K00408]
* wnt4 (139219648): wingless-type MMTV integration site family, member 4 [K00408]
* wnt5a (139209450): wingless-type MMTV integration site family, member 5 [K00444]
* wnt5b (139222162): wingless-type MMTV integration site family, member 5 [K00444]
* wnt6b (139208234): wingless-type MMTV integration site family, member 6 [K00445]
* wnt7bb (139200886): wingless-type MMTV integration site family, member 7 [K00572]
* wnt7aa (139208602): wingless-type MMTV integration site family, member 7 [K00572]
* wnt7ab (139209482): wingless-type MMTV integration site family, member 7 [K00572]
* wnt7ba (139221600): wingless-type MMTV integration site family, member 7 [K00572]
* wnt10a (139208076): wingless-type MMTV integration site family, member 10 [K01357]
* wnt10b (139209967): wingless-type MMTV integration site family, member 10 [K01357]
* wnt11 (139212950): wingless-type MMTV integration site family, member 11 [K01384]
* wnt16 (139221663): wingless-type MMTV integration site family, member 16 [K01558]
* apc2 (139202227): adenomatosis polyposis coli protein [K02085]
* apc (139218424): adenomatosis polyposis coli protein [K02085]
* ctnnb1 (139204829): catenin beta 1 [K02105]
* 139215147: catenin beta 1 [K02105]
* 139198736: axin 1 [K02157]
* axin1 (139216961): axin 1 [K02157]
* fzd2 (139216407): frizzled 2 [K02235]
* fzd3b (139200337): frizzled 3 [K02329]
* fzd3a (139217835): frizzled 3 [K02329]
* fzd4 (139199787): frizzled 4 [K02354]
* fzd5 (139208231): frizzled 5/8 [K02375]
* 139214529: frizzled 5/8 [K02375]
* fzd8a (139221264): frizzled 5/8 [K02375]
* fzd6 (139205290): frizzled 6 [K02376]
* nfkb1 (139206751): nuclear factor NF-kappa-B p105 subunit [K02580]
* tcf7 (139212925): transcription factor 7 [K02620]
* 139200989: GTPase HRas [K02833]
* fzd9b (139200302): frizzled 9/10 [K02842]
* fzd10 (139203668): frizzled 9/10 [K02842]
* lrp5 (139201865): low density lipoprotein receptor-related protein 5/6 [K03068]
* lrp6 (139221657): low density lipoprotein receptor-related protein 5/6 [K03068]
* gsk3ba (139208320): glycogen synthase kinase 3 beta [K03083; EC 2.7.11.26]
* wnt1 (139209522): wingless-type MMTV integration site family, member 1 [K03209]
* egfra (139213746): epidermal growth factor receptor [K04361; EC 2.7.10.1]
* 139220929: epidermal growth factor receptor [K04361; EC 2.7.10.1]
* fgfr1a (139204038): fibroblast growth factor receptor 1 [K04362; EC 2.7.10.1]
* fgfr1b (139218453): fibroblast growth factor receptor 1 [K04362; EC 2.7.10.1]
* pdgfra (139202430): platelet-derived growth factor receptor alpha [K04363; EC 2.7.10.1]
* raf1a (139209385): RAF proto-oncogene serine/threonine-protein kinase [K04366; EC 2.7.11.1]
* map2k1 (139201351): mitogen-activated protein kinase kinase 1 [K04368; EC 2.7.12.2]
* map2k2a (139202489): mitogen-activated protein kinase kinase 2 [K04369; EC 2.7.12.2]
* map2k2b (139213821): mitogen-activated protein kinase kinase 2 [K04369; EC 2.7.12.2]
* mapk1 (139203381): mitogen-activated protein kinase 1/3 [K04371; EC 2.7.11.24]
* mapk3 (139217351): mitogen-activated protein kinase 1/3 [K04371; EC 2.7.11.24]
* rac1b (139216128): Ras-related C3 botulinum toxin substrate 1 [K04392]
* 139220399: Ras-related C3 botulinum toxin substrate 1 [K04392]
* 139209595: cell division control protein 42 homolog isoform X1 [K04393]
* taok1a (139199641): thousand and one amino acid protein kinase [K04429; EC 2.7.11.1]
* taok3a (139203508): thousand and one amino acid protein kinase [K04429; EC 2.7.11.1]
* taok1b (139213552): thousand and one amino acid protein kinase [K04429; EC 2.7.11.1]
* taok2a (139216356): thousand and one amino acid protein kinase [K04429; EC 2.7.11.1]
* taok3b (139218930): thousand and one amino acid protein kinase [K04429; EC 2.7.11.1]
* taok2b (139219540): thousand and one amino acid protein kinase [K04429; EC 2.7.11.1]
* mapk9 (139207696): mitogen-activated protein kinase 8/9/10 (c-Jun N-terminal kinase) [K04440; EC 2.7.11.24]
* mapk8a (139211044): mitogen-activated protein kinase 8/9/10 (c-Jun N-terminal kinase) [K04440; EC 2.7.11.24]
* mapk10 (139219048): mitogen-activated protein kinase 8/9/10 (c-Jun N-terminal kinase) [K04440; EC 2.7.11.24]
* mapk8b (139220395): mitogen-activated protein kinase 8/9/10 (c-Jun N-terminal kinase) [K04440; EC 2.7.11.24]
* mapk12a (139201844): p38 MAP kinase [K04441; EC 2.7.11.24]
* mapk13 (139209381): p38 MAP kinase [K04441; EC 2.7.11.24]
* 139209461: p38 MAP kinase [K04441; EC 2.7.11.24]
* mapk14a (139209578): p38 MAP kinase [K04441; EC 2.7.11.24]
* mapk14b (139209872): p38 MAP kinase [K04441; EC 2.7.11.24]
* mapk12b (139221542): p38 MAP kinase [K04441; EC 2.7.11.24]
* mapk11 (139222172): p38 MAP kinase [K04441; EC 2.7.11.24]
* tcf7l2 (139219413): transcription factor 7-like 2 [K04491]
* lef1 (139198816): lymphoid enhancer-binding factor 1 [K04492]
* crebbpa (139199388): E1A/CREB-binding protein [K04498; EC 2.3.1.48]
* crebbpb (139217348): E1A/CREB-binding protein [K04498; EC 2.3.1.48]
* ep300b (139217386): E1A/CREB-binding protein [K04498; EC 2.3.1.48]
* ep300a (139220401): E1A/CREB-binding protein [K04498; EC 2.3.1.48]
* psen1 (139211804): presenilin 1 [K04505; EC 3.4.23.-]
* prickle1a (139201054): prickle [K04511]
* prickle3 (139209625): prickle [K04511]
* 139209935: prickle [K04511]
* prickle2b (139218031): prickle [K04511]
* 139222129: prickle [K04511]
* rock1 (139213839): Rho-associated protein kinase 1 [K04514; EC 2.7.11.39]
* psen2 (139199326): presenilin 2 [K04522; EC 3.4.23.-]
* 139201163: cadherin EGF LAG seven-pass G-type receptor 1 [K04600]
* celsr1a (139221621): cadherin EGF LAG seven-pass G-type receptor 1 [K04600]
* celsr2 (139215417): cadherin EGF LAG seven-pass G-type receptor 2 [K04601]
* celsr3 (139209377): cadherin EGF LAG seven-pass G-type receptor 3 [K04602]
* nfkbiab (139212056): NF-kappa-B inhibitor alpha [K04734]
* nfkbiaa (139217543): NF-kappa-B inhibitor alpha [K04734]
* rela (139222618): transcription factor p65 [K04735]
* 139204925: voltage-gated sodium channel type I beta [K04845]
* scn1ba (139205216): voltage-gated sodium channel type I beta [K04845]
* scn1bb (139215195): voltage-gated sodium channel type I beta [K04845]
* scn2b (139200441): voltage-gated sodium channel type II beta [K04846]
* scn3b (139200154): voltage-gated sodium channel type III beta [K04847]
* 139199693: voltage-gated sodium channel type IV beta [K04848]
* scn4bb (139213464): voltage-gated sodium channel type IV beta [K04848]
* erbb2 (139219400): receptor tyrosine-protein kinase erbB-2 [K05083; EC 2.7.10.1]
* igf1ra (139202027): insulin-like growth factor 1 receptor [K05087; EC 2.7.10.1]
* 139216830: insulin-like growth factor 1 receptor [K05087; EC 2.7.10.1]
* pdgfrb (139207289): platelet-derived growth factor receptor beta [K05089; EC 2.7.10.1]
* 139224737: platelet-derived growth factor receptor beta [K05089; EC 2.7.10.1]
* flt4 (139206861): FMS-like tyrosine kinase 4 [K05097; EC 2.7.10.1]
* kdr (139202594): kinase insert domain protein receptor [K05098; EC 2.7.10.1]
* met (139200990): proto-oncogene tyrosine-protein kinase Met [K05099; EC 2.7.10.1]
* ryk (139202450): RYK receptor-like tyrosine kinase [K05128; EC 2.7.10.1]
* gabra5 (139202305): gamma-aminobutyric acid receptor subunit alpha [K05175]
* gabra4 (139206785): gamma-aminobutyric acid receptor subunit alpha [K05175]
* 139206848: gamma-aminobutyric acid receptor subunit alpha [K05175]
* gabra6a (139206872): gamma-aminobutyric acid receptor subunit alpha [K05175]
* gabra2a (139211646): gamma-aminobutyric acid receptor subunit alpha [K05175]
* gabra3 (139212759): gamma-aminobutyric acid receptor subunit alpha [K05175]
* gabra6b (139213523): gamma-aminobutyric acid receptor subunit alpha [K05175]
* gabra1 (139213524): gamma-aminobutyric acid receptor subunit alpha [K05175]
* gabrb3 (139203223): gamma-aminobutyric acid receptor subunit beta [K05181]
* gabrb2a (139206871): gamma-aminobutyric acid receptor subunit beta [K05181]
* gabrb1 (139211673): gamma-aminobutyric acid receptor subunit beta [K05181]
* 139212868: gamma-aminobutyric acid receptor subunit beta [K05181]
* 139223434: gamma-aminobutyric acid receptor subunit beta [K05181]
* gabrd (139209524): gamma-aminobutyric acid receptor subunit delta [K05184]
* 139202796: gamma-aminobutyric acid receptor subunit gamma [K05186]
* gabrg1 (139211924): gamma-aminobutyric acid receptor subunit gamma [K05186]
* gabrg2 (139212717): gamma-aminobutyric acid receptor subunit gamma [K05186]
* gabrp (139207586): gamma-aminobutyric acid receptor subunit pi [K05189]
* gabrzb (139211340): gamma-aminobutyric acid receptor subunit pi [K05189]
* gabrr2a (139211670): LOW QUALITY PROTEIN: gamma-aminobutyric acid receptor subunit rho-2a [K05190]
* 139217647: gamma-aminobutyric acid receptor subunit rho-1-like [K05190]
* 139217650: gamma-aminobutyric acid receptor subunit rho-2-like [K05190]
* gabrb4 (139212789): gamma-aminobutyric acid receptor subunit theta [K05192]
* rerea (139209248): arginine-glutamic acid dipeptide repeats protein [K05628]
* rereb (139209698): arginine-glutamic acid dipeptide repeats protein [K05628]
* 139206742: catenin (cadherin-associated protein), delta 1 [K05690]
* ctnnd1 (139223271): catenin (cadherin-associated protein), delta 1 [K05690]
* ctnna1 (139206862): catenin alpha [K05691]
* ctnna2 (139225575): catenin alpha [K05691]
* actn4 (139199665): actinin alpha 1/4 [K05699]
* actn1 (139211523): actinin alpha 1/4 [K05699]
* 139212006: afadin [K05702]
* afdna (139217485): afadin [K05702]
* 139205535: focal adhesion kinase 1 [K05725; EC 2.7.10.2]
* ptk2aa (139215661): focal adhesion kinase 1 [K05725; EC 2.7.10.2]
* arhgap35a (139200348): glucocorticoid receptor DNA-binding factor 1 [K05732]
* arhgap35b (139212829): glucocorticoid receptor DNA-binding factor 1 [K05732]
* enah (139217730): enabled [K05746]
* cyfip1 (139203215): cytoplasmic FMR1 interacting protein [K05749]
* cyfip2 (139206730): cytoplasmic FMR1 interacting protein [K05749]
* nckap1 (139210515): NCK-associated protein 1 [K05750]
* nckap1l (139213994): NCK-associated protein 1 [K05750]
* 139208003: abl interactor 2 [K05751]
* abi2b (139223779): abl interactor 2 [K05751]
* brk1 (139215545): chromosome 3 open reading frame 10 [K05752]
* wasf1 (139217566): WAS protein family, member 1 [K05753]
* arpc5b (139202855): actin related protein 2/3 complex, subunit 5 [K05754]
* 139214459: actin related protein 2/3 complex, subunit 5 [K05754]
* arpc4 (139208881): actin related protein 2/3 complex, subunit 4 [K05755]
* arpc4l (139218751): actin related protein 2/3 complex, subunit 4 [K05755]
* arpc3 (139219057): actin related protein 2/3 complex, subunit 3 [K05756]
* arpc1b (139198965): actin related protein 2/3 complex, subunit 1A/1B [K05757]
* arpc1a (139198967): actin related protein 2/3 complex, subunit 1A/1B [K05757]
* 139224786: actin related protein 2/3 complex, subunit 1A/1B [K05757]
* arpc2 (139223859): actin related protein 2/3 complex, subunit 2 [K05758]
* ptk2bb (139217532): focal adhesion kinase 2 [K05871; EC 2.7.10.2]
* 139223753: focal adhesion kinase 2 [K05871; EC 2.7.10.2]
* pals1a (139211727): MAGUK p55 subfamily member 5 [K06091]
* pals1b (139217687): MAGUK p55 subfamily member 5 [K06091]
* amotl2a (139202921): angiomotin like [K06104]
* 139214353: angiomotin like [K06104]
* psenen (139204720): presenilin enhancer 2 [K06170]
* ncstn (139214684): nicastrin [K06171]
* aph1b (139204339): gamma-secretase subunit APH-1 [K06172]
* ppp1cc (139203676): serine/threonine-protein phosphatase PP1 catalytic subunit [K06269; EC 3.1.3.16]
* 139211654: serine/threonine-protein phosphatase PP1 catalytic subunit [K06269; EC 3.1.3.16]
* ppp1caa (139216400): serine/threonine-protein phosphatase PP1 catalytic subunit [K06269; EC 3.1.3.16]
* 139217554: serine/threonine-protein phosphatase PP1 catalytic subunit [K06269; EC 3.1.3.16]
* ppp1cab (139219556): serine/threonine-protein phosphatase PP1 catalytic subunit [K06269; EC 3.1.3.16]
* 139222617: serine/threonine-protein phosphatase PP1 catalytic subunit [K06269; EC 3.1.3.16]
* vaspb (139199873): vasodilator-stimulated phosphoprotein [K06274]
* 139213484: vasodilator-stimulated phosphoprotein [K06274]
* cdh5 (139211103): cadherin 5, type 2, VE-cadherin [K06533]
* ywhae1 (139200388): 14-3-3 protein epsilon [K06630]
* 139212716: 14-3-3 protein epsilon [K06630]
* 139201609: disintegrin and metalloproteinase domain-containing protein 10 [K06704; EC 3.4.24.81]
* 139202882: disintegrin and metalloproteinase domain-containing protein 10 [K06704; EC 3.4.24.81]
* adam10a (139210255): disintegrin and metalloproteinase domain-containing protein 10 [K06704; EC 3.4.24.81]
* cdh4 (139209226): cadherin 4, type 1, R-cadherin [K06797]
* 139209584: cadherin 4, type 1, R-cadherin [K06797]
* cdh11 (139211102): cadherin 11, type 2, OB-cadherin [K06803]
* cdh12a (139213728): cadherin 12, type 2, N-cadherin 2 [K06804]
* 139220784: cadherin 12, type 2, N-cadherin 2 [K06804]
* cdh15 (139200389): cadherin 15, M-cadherin [K06809]
* cdh16 (139204340): cadherin 16, KSP-cadherin [K06810]
* cdh23 (139210815): cadherin 23 [K06813]
* ikbkb (139203858): inhibitor of nuclear factor kappa-B kinase subunit beta [K07209; EC 2.7.11.10]
* ikbkg (139210182): inhibitor of nuclear factor kappa-B kinase subunit gamma [K07210]
* gja1b (139217806): gap junction alpha-1 protein [K07372]
* 139218955: keratin, type I cytoskeletal 18-like [K07604]
* krt94 (139222403): keratin 94 [K07604]
* krt15 (139223016): keratin, type I cytoskeletal 15 isoform X1 [K07604]
* 139208440: desmin [K07610]
* desmb (139223633): desmin [K07610]
* kras (139200885): GTPase KRas [K07827]
* 139216179: GTPase KRas [K07827]
* rras2 (139215935): Ras-related protein R-Ras2 [K07830]
* rras (139216523): Ras-related protein R-Ras2 [K07830]
* mrasa (139208096): Ras-related protein M-Ras [K07831]
* rac2 (139222972): Ras-related C3 botulinum toxin substrate 2 [K07860]
* lats2 (139208198): serine/threonine-protein kinase LATS1/2 [K08791; EC 2.7.11.1]
* lats1 (139217977): serine/threonine-protein kinase LATS1/2 [K08791; EC 2.7.11.1]
* csnk1a1 (139206734): casein kinase 1, alpha [K08957; EC 2.7.11.1]
* tead1a (139201236): transcriptional enhancer factor [K09448]
* 139201774: transcriptional enhancer factor [K09448]
* 139207605: transcriptional enhancer factor [K09448]
* tead3a (139209284): transcriptional enhancer factor [K09448]
* tead1b (139211224): transcriptional enhancer factor [K09448]
* 139216402: junction plakoglobin [K10056]
* jupa (139224874): junction plakoglobin [K10056]
* myo7aa (139199731): myosin VIIa [K10359]
* myo7ab (139213558): myosin VIIa [K10359]
* 139202740: desmoplakin [K10381]
* dspa (139213745): desmoplakin [K10381]
* pkp2 (139221823): plakophilin 2 [K12642]
* ywhag2 (139199604): 14-3-3 protein gamma/eta [K16198]
* ywhag1 (139212979): 14-3-3 protein gamma/eta [K16198]
* pcdh7a (139199323): protocadherin delta 1 [K16498]
* pcdh20 (139202418): protocadherin delta 1 [K16498]
* 139205106: protocadherin delta 1 [K16498]
* pcdh11 (139206807): protocadherin delta 1 [K16498]
* 139206968: protocadherin delta 1 [K16498]
* pcdh20l (139207272): protocadherin delta 1 [K16498]
* pcdh1a (139213347): protocadherin delta 1 [K16498]
* pcdh7b (139223236): protocadherin delta 1 [K16498]
* fat4 (139206827): protocadherin Fat 4 [K16669]
* wtip (139203426): LIM domain-containing protein [K16682]
* limd1a (139205825): LIM domain-containing protein [K16682]
* ajuba (139222737): LIM domain-containing protein [K16682]
* nf2a (139203741): merlin [K16684]
* nf2b (139212780): merlin [K16684]
* sav1 (139211759): scaffold protein salvador [K16686]
* yap1 (139199888): transcriptional coactivator YAP1 [K16687]
* 139212945: transcriptional coactivator YAP1 [K16687]
* rock2a (139211698): Rho-associated protein kinase 2 [K17388; EC 2.7.11.39]
* 139217654: Rho-associated protein kinase 2 [K17388; EC 2.7.11.39]
* shoc2 (139198682): leucine-rich repeat protein SHOC2 [K19613]
* ankrd6a (139211922): ankyrin repeat domain-containing protein 6 [K21435]
* ankrd6b (139217930): ankyrin repeat domain-containing protein 6 [K21435]
* 139201513: harmonin [K21877]
* ush1ga (139217154): Usher syndrome type-1G protein [K21878]
* ush1gb (139219994): Usher syndrome type-1G protein [K21878]
* tmc5 (139198575): transmembrane channel-like protein [K21988]
* tmc6b (139198834): transmembrane channel-like protein [K21988]
* tmc8 (139199461): transmembrane channel-like protein [K21988]
* 139203189: transmembrane channel-like protein [K21988]
* tmc1 (139203890): transmembrane channel-like protein [K21988]
* tmc2b (139204522): transmembrane channel-like protein [K21988]
* tmc4 (139205111): transmembrane channel-like protein [K21988]
* tmc6a (139216486): transmembrane channel-like protein [K21988]
* tmc2a (139218842): transmembrane channel-like protein [K21988]
* ctnnd2b (139214843): catenin delta-2 [K23491]
* ctnnd2a (139221411): catenin delta-2 [K23491]
* 139200265: LHFPL tetraspan subfamily member protein [K23893]
* 139201681: LHFPL tetraspan subfamily member protein [K23893]
* 139204008: LHFPL tetraspan subfamily member protein [K23893]
* lhfpl5b (139209273): LHFPL tetraspan subfamily member protein [K23893]
* lhfpl5a (139209888): LHFPL tetraspan subfamily member protein [K23893]
* lhfpl4b (139210065): LHFPL tetraspan subfamily member protein [K23893]
* 139210165: LHFPL tetraspan subfamily member protein [K23893]
* lhfpl4a (139217851): LHFPL tetraspan subfamily member protein [K23893]
* lhfpl2a (139218869): LHFPL tetraspan subfamily member protein [K23893]
* lhfpl3 (139222100): LHFPL tetraspan subfamily member protein [K23893]
* 139225539: LHFPL tetraspan subfamily member protein [K23893]
* tmie (139214851): transmembrane inner ear expressed protein [K23907]
* pcdh19 (139207719): protocadherin-19, delta 2 [K28837]
* 139199544: plakophilin 3 [K28841]
* pkp3a (139200964): plakophilin 3 [K28841]

The pathway described above: Cadherin signaling - Pempheris klunzingeri
KEGG pathway pklu04519
